A KEGG organism pathway
Organism: Qipengyuania aurantiaca (Prokaryotes > Bacteria > Alphaproteobacteria > Qipengyuania)
Derived from the reference map by orthology, which does not show that the pathway is active here.
Only part of this genome's gene assignments is listed here.

Genes
  ligA (K3148_13195): NAD-dependent DNA ligase LigA [K01972; EC 6.5.1.2]
  dnaE (K3148_12985): DNA polymerase III subunit alpha [K02337; EC 2.7.7.7]
  dnaN (K3148_13310): DNA polymerase III subunit beta [K02338; EC 2.7.7.7]
  K3148_01155: DNA polymerase III subunit chi [K02339; EC 2.7.7.7]
  K3148_06060: DNA polymerase III subunit delta [K02340; EC 2.7.7.7]
  K3148_12350: AAA family ATPase [K02341; EC 2.7.7.7]
  K3148_03920: 3'-5' exonuclease [K02342; EC 2.7.7.7]
  dnaQ (K3148_05375): DNA polymerase III subunit epsilon [K02342; EC 2.7.7.7]
  K3148_10360: DNA polymerase III subunit gamma/tau [K02343; EC 2.7.7.7]
  K3148_07190: single-stranded DNA-binding protein [K03111]
  ssb (K3148_08475): single-stranded DNA-binding protein [K03111]
  mutS (K3148_04400): DNA mismatch repair protein MutS [K03555]
  mutL (K3148_11960): DNA mismatch repair endonuclease MutL [K03572]
  xseA (K3148_05645): exodeoxyribonuclease VII large subunit [K03601; EC 3.1.11.6]
  K3148_13665: exodeoxyribonuclease VII small subunit [K03602; EC 3.1.11.6]
  K3148_11730: UvrD-helicase domain-containing protein [K03657; EC 5.6.2.4]
  recJ (K3148_13795): single-stranded-DNA-specific exonuclease RecJ [K07462; EC 3.1.-.-]

The pathway described above: Mismatch repair - Qipengyuania aurantiaca
KEGG pathway qar03430
Class: Genetic Information Processing > Replication and repair

DNA mismatch repair (MMR) is a highly conserved biological pathway that plays a key role in maintaining genomic stability. MMR corrects DNA mismatches generated during DNA replication, thereby preventing mutations from becoming permanent in dividing cells. MMR also suppresses homologous recombination and was recently shown to play a role in DNA damage signaling. Defects in MMR are associated with genome-wide instability, predisposition to certain types of cancer including HNPCC, resistance to certain chemotherapeutic agents, and abnormalities in meiosis and sterility in mammalian systems. The Escherichia coli MMR pathway has been extensively studied and is well characterized. In E. coli, the mismatch-activated MutS-MutL-ATP complex licenses MutH to incise the nearest unmethylated GATC sequence. UvrD and an exonuclease generate a gap. This gap is filled by pol III and DNA ligase. The GATC sites are then methylated by Dam. Several human MMR proteins have been identified based on their homology to E. coli MMR proteins. These include human homologs of MutS and MutL. Although E. coli MutS and MutL proteins are homodimers, human MutS and MutL homologs are heterodimers. The role of hemimethylated dGATC sites as a signal for strand discrimination is not conserved from E. coli to human. Human MMR is presumed to be nick-directed in vivo, and is thought to discriminate daughter and template strands using a strand-specific nick.
